Pathway: Viral life cycle - HIV-1 - Corynebacterium felinum
KEGG pathway cfeu03250
Organism: Corynebacterium felinum (Prokaryotes > Bacteria > Actinomycetota > Corynebacterium)
Derived from the reference map by orthology, which does not show that the pathway is active here.
Class: Genetic Information Processing > Information processing in viruses

[Genes]
* ppiA (CFELI_00120): Peptidyl-prolyl cis-trans isomerase A [K03767; EC 5.2.1.8]
